Glycolate biosynthesis in Vibrio sagamiensis NBRC 104589

Class: Organic acid metabolism. Proteins placed by automatic annotation (unreviewed entries).

Sub-pathway: glycolate from 2-phosphoglycolate
Step 1 of 1: phosphoglycolate phosphatase (EC 3.1.3.18). Genes: gph (VSA01S_29100, A0A511QHL8)
  2-phosphoglycolate + H2O = glycolate + phosphate [RHEA:14369]
